Bacterial secretion system - Novibacillus thermophilus
KEGG pathway ntr03070
Organism: Novibacillus thermophilus (Prokaryotes > Bacteria > Bacilli > Novibacillus)
Projected from a reference pathway through KEGG orthologs, so not all of it need apply to this organism.
Class: Environmental Information Processing > Membrane transport

Genes
- B0W44_04955: protein-export membrane protein SecD [K03072]
- B0W44_04960: protein-export membrane protein SecF [K03074]
- B0W44_00600: preprotein translocase subunit SecE [K03073]
- B0W44_16060: preprotein translocase subunit SecG [K03075]
- B0W44_00780: preprotein translocase subunit SecY [K03076]
- B0W44_04925: preprotein translocase subunit YajC [K03210]
- B0W44_17690: hypothetical protein [K03217]
- secA (B0W44_16335): preprotein translocase subunit SecA [K03070; EC 7.4.2.8]
- B0W44_07090: signal recognition particle-docking protein FtsY [K03110]
- B0W44_07100: signal recognition particle protein [K03106; EC 3.6.5.4]
- B0W44_01785: Sec-independent protein translocase TatA [K03116]
- B0W44_11180: Sec-independent protein translocase TatA [K03116]
- B0W44_12315: Sec-independent protein translocase TatA [K03116]
- B0W44_01790: twin arginine-targeting protein translocase TatC [K03118]
- B0W44_12310: hypothetical protein [K03118]
